UMP biosynthesis via de novo pathway in Blastomonas ursincola

Class: Pyrimidine metabolism. Proteins placed by automatic annotation (unreviewed entries).

Sub-pathway: (S)-dihydroorotate from bicarbonate
Step 1 of 3: carbamoyl-phosphate synthase (glutamine-hydrolyzing) (EC 6.3.5.5); glutaminase (EC 3.5.1.2). Genes: carA (FG486_13425, A0A7V8RF74)
  hydrogencarbonate + L-glutamine + 2 ATP + H2O = carbamoyl phosphate + L-glutamate + 2 ADP + phosphate + 2 H(+) [RHEA:18633]
  L-glutamine + H2O = L-glutamate + NH4(+) [RHEA:15889]
Step 1 of 3: carbamoyl-phosphate synthase (glutamine-hydrolyzing) (EC 6.3.5.5); carbamoyl-phosphate synthase (ammonia) (EC 6.3.4.16). Genes: carB (FG486_13445, A0A7V8RFA0)
  hydrogencarbonate + L-glutamine + 2 ATP + H2O = carbamoyl phosphate + L-glutamate + 2 ADP + phosphate + 2 H(+) [RHEA:18633]
  hydrogencarbonate + NH4(+) + 2 ATP = carbamoyl phosphate + 2 ADP + phosphate + 2 H(+) [RHEA:18029]
Step 2 of 3: aspartate carbamoyltransferase (EC 2.1.3.2). Genes: pyrB (FG486_14645, A0A7V8RFN8)
  carbamoyl phosphate + L-aspartate = N-carbamoyl-L-aspartate + phosphate + H(+) [RHEA:20013]

Sub-pathway: orotate from (S)-dihydroorotate (quinone route)
Step 1 of 1: dihydroorotate dehydrogenase (quinone) (EC 1.3.5.2). Genes: pyrD (FG486_07475, A0A7V8RD18)
  (S)-dihydroorotate + a quinone = orotate + a quinol [RHEA:30187]

Sub-pathway: UMP from orotate
Step 1 of 2: orotate phosphoribosyltransferase (EC 2.4.2.10). Genes: pyrE (FG486_01915, A0A7V8RBD7)
  orotidine 5'-phosphate + diphosphate = orotate + 5-phospho-alpha-D-ribose 1-diphosphate [RHEA:10380]
Step 2 of 2: orotidine-5'-phosphate decarboxylase (EC 4.1.1.23). Genes: pyrF (FG486_05065, A0A7V8RC28)
  orotidine 5'-phosphate + H(+) = UMP + CO2 [RHEA:11596]
